Organism: Erigeron canadensis
Source: MapMan bin assignment (PLAZA 5.0)

Genes assigned to this bin (1):
- ECA240G1941

MapMan bin: RNA processing > organelle machinery > RNA modification > C-to-U RNA editing > PPR-type RNA editing factor activities > RNA editing factor (LPA66)
Identifier: 16.11.3.3.4.53
Parent bin: RNA processing > organelle machinery > RNA modification > C-to-U RNA editing > PPR-type RNA editing factor activities
